Glycine and Serine Metabolism in Hymenobacter daecheongensis DSM 21074
Subsystem of EMBL GEMs Hymenobacter daecheongensis DSM 21074, a genome-scale metabolic model of Hymenobacter daecheongensis DSM 21074. It holds 9 reactions and 11 genes.
The model file names no subsystems; reactions are grouped by the subsystem or pathway that their identifiers have in BiGG, VMH, KEGG or MetaCyc, so a group may be only a fragment of its pathway.

1. D-serine dehydrogenase (DSERDHr)
   NADP+ + D-Serine <-> 2-Aminomalonate semialdehyde + H+ + NADPH  (cytosol)
   Genes: WP_073107446.1

2. L-serine dehydrogenase (LSERDHr), EC 1.1.1.276
   NADP+ + L-Serine <-> 2-Aminomalonate semialdehyde + H+ + NADPH  (cytosol)
   Genes: WP_073107446.1 or WP_073107851.1

3. Glycine hydroxymethyltransferase, reversible (GHMT2r), EC 2.1.2.1
   L-Serine + 5,6,7,8-Tetrahydrofolate <-> Glycine + H2O + 5,10-Methylenetetrahydrofolate  (cytosol)
   Genes: WP_073105592.1

4. Glycine C-acetyltransferase (GLYAT), EC 2.3.1.37
   Acetyl-CoA + Glycine <-> L-2-Amino-3-oxobutanoate + CoA  (cytosol)
   Genes: WP_073110714.1 or WP_073111374.1

5. Glycerate kinase (GLYCK2), EC 2.7.1.31
   ATP + (R)-Glycerate -> D-Glycerate 2-phosphate + ADP + H+  (cytosol)

6. Phosphoglycerate dehydrogenase (PGCD), EC 1.1.1.95
   3-Phospho-D-glycerate + NAD+ -> 3-Phosphohydroxypyruvate + H+ + NADH  (cytosol)
   Genes: WP_073106092.1 or WP_073107571.1

7. Phosphoserine transaminase (PSERT), EC 2.6.1.52
   3-Phosphohydroxypyruvate + L-Glutamate -> 2-Oxoglutarate + O-Phospho-L-serine  (cytosol)
   Genes: WP_073107438.1

8. Sarcosine oxidase (SARCOX), EC 1.5.3.1
   H2O + O2 + Sarcosine -> Formaldehyde + Glycine + Hydrogen peroxide  (cytosol)
   Genes: WP_084539202.1

9. L-serine deaminase (SERD_L), EC 4.3.1.19
   L-Serine -> Ammonium + Pyruvate  (cytosol)
   Genes: WP_073104991.1 and WP_073111228.1